Peptidoglycan biosynthesis in Caldicellulosiruptor saccharolyticus DSM 8903

Class: Cell wall biogenesis. Proteins placed by automatic annotation (unreviewed entries).

Member: glutamate racemase (EC 5.1.1.3). Genes: murI (Csac_1373, A4XJ90)
  L-glutamate = D-glutamate [RHEA:12813]
Member: UDP-N-acetylglucosamine 1-carboxyvinyltransferase (EC 2.5.1.7). Genes: murA (Csac_0416, A4XGM0), murA (Csac_0926, A4XI05), murA (Csac_1198, A4XIR6)
  phosphoenolpyruvate + UDP-N-acetyl-alpha-D-glucosamine = UDP-N-acetyl-3-O-(1-carboxyvinyl)-alpha-D-glucosamine + phosphate [RHEA:18681]
Member: UDP-N-acetylmuramoyl-L-alanyl-D-glutamate--2,6-diaminopimelate ligase (EC 6.3.2.13). Genes: murE (Csac_0920, A4XHZ9)
  UDP-N-acetyl-alpha-D-muramoyl-L-alanyl-D-glutamate + meso-2,6-diaminopimelate + ATP = UDP-N-acetyl-alpha-D-muramoyl-L-alanyl-gamma-D-glutamyl-meso-2,6-diaminopimelate + ADP + phosphate + H(+) [RHEA:23676]
Member: peptidoglycan glycosyltransferase (EC 2.4.99.28). Genes: Csac_0371 (A4XGH7), Csac_0490 (A4XGU2), rodA (Csac_1873, A4XKM3)
  [GlcNAc-(1->4)-Mur2Ac(oyl-L-Ala-gamma-D-Glu-L-Lys-D-Ala-D-Ala)](n)-di-trans,octa-cis-undecaprenyl diphosphate + beta-D-GlcNAc-(1->4)-Mur2Ac(oyl-L-Ala-gamma-D-Glu-L-Lys-D-Ala-D-Ala)-di-trans,octa-cis-undecaprenyl diphosphate = [GlcNAc-(1->4)-Mur2Ac(oyl-L-Ala-gamma-D-Glu-L-Lys-D-Ala-D-Ala)](n+1)-di-trans,octa-cis-undecaprenyl diphosphate + di-trans,octa-cis-undecaprenyl diphosphate + H(+) [RHEA:23708]
Member: UDP-N-acetylmuramoyl-tripeptide--D-alanyl-D-alanine ligase (EC 6.3.2.10). Genes: murF (Csac_0921, A4XI00)
  D-alanyl-D-alanine + UDP-N-acetyl-alpha-D-muramoyl-L-alanyl-gamma-D-glutamyl-meso-2,6-diaminopimelate + ATP = UDP-N-acetyl-alpha-D-muramoyl-L-alanyl-gamma-D-glutamyl-meso-2,6-diaminopimeloyl-D-alanyl-D-alanine + ADP + phosphate + H(+) [RHEA:28374]
Member: lipid II isoglutaminyl synthase (glutamine-hydrolyzing) (EC 6.3.5.13); glutaminase (EC 3.5.1.2). Genes: gatD (Csac_2327, A4XLX0)
  beta-D-GlcNAc-(1->4)-Mur2Ac(oyl-L-Ala-gamma-D-Glu-L-Lys-D-Ala-D-Ala)-di-trans,octa-cis-undecaprenyl diphosphate + L-glutamine + ATP + H2O = beta-D-GlcNAc-(1->4)-Mur2Ac(oyl-L-Ala-D-isoglutaminyl-L-Lys-D-Ala-D-Ala)-di-trans,octa-cis-undecaprenyl diphosphate + L-glutamate + ADP + phosphate + H(+) [RHEA:57928]
  L-glutamine + H2O = L-glutamate + NH4(+) [RHEA:15889]
Member: lipid II isoglutaminyl synthase (glutamine-hydrolyzing) (EC 6.3.5.13). Genes: murT (Csac_2328, A4XLX1)
  beta-D-GlcNAc-(1->4)-Mur2Ac(oyl-L-Ala-gamma-D-Glu-L-Lys-D-Ala-D-Ala)-di-trans,octa-cis-undecaprenyl diphosphate + L-glutamine + ATP + H2O = beta-D-GlcNAc-(1->4)-Mur2Ac(oyl-L-Ala-D-isoglutaminyl-L-Lys-D-Ala-D-Ala)-di-trans,octa-cis-undecaprenyl diphosphate + L-glutamate + ADP + phosphate + H(+) [RHEA:57928]
  beta-D-GlcNAc-(1->4)-Mur2Ac(oyl-L-Ala-gamma-D-O-P-Glu-L-Lys-D-Ala-D-Ala)-di-trans,octa-cis-undecaprenyl diphosphate + NH4(+) = beta-D-GlcNAc-(1->4)-Mur2Ac(oyl-L-Ala-D-isoglutaminyl-L-Lys-D-Ala-D-Ala)-di-trans,octa-cis-undecaprenyl diphosphate + phosphate + H(+) [RHEA:57932]
  beta-D-GlcNAc-(1->4)-Mur2Ac(oyl-L-Ala-gamma-D-Glu-L-Lys-D-Ala-D-Ala)-di-trans,octa-cis-undecaprenyl diphosphate + ATP = beta-D-GlcNAc-(1->4)-Mur2Ac(oyl-L-Ala-gamma-D-O-P-Glu-L-Lys-D-Ala-D-Ala)-di-trans,octa-cis-undecaprenyl diphosphate + ADP [RHEA:59488]
Other members. Genes: murJ (Csac_1469, A4XJI4), Csac_1744 (A4XK96), Csac_1820 (A4XKH0), Csac_1845 (A4XKJ5), murJ (Csac_2017, A4XL17), Csac_2707 (A4XMZ1)
